Organism: Capsicum annuum
Source: MapMan bin assignment (PLAZA 5.0)

Genes assigned to this bin (1):
- CAN.G409.3

MapMan bin: Cellular respiration > glycolysis > methylglyoxal degradation > D-lactate dehydrogenase
Identifier: 2.1.2.4
Parent bin: Cellular respiration > glycolysis > methylglyoxal degradation
